Organism: Castanea mollissima
Source: PlantRegMap

Genes with the motif in their promoter (1076):
augustus_masked-scaffold00010-abinit-gene-0.4, augustus_masked-scaffold00036-abinit-gene-1.13, augustus_masked-scaffold00042-abinit-gene-2.1, augustus_masked-scaffold00045-abinit-gene-1.6, augustus_masked-scaffold00081-abinit-gene-1.2, augustus_masked-scaffold00083-abinit-gene-1.5, augustus_masked-scaffold00099-abinit-gene-0.4, augustus_masked-scaffold00111-abinit-gene-1.1, augustus_masked-scaffold00153-abinit-gene-0.3, augustus_masked-scaffold00200-abinit-gene-0.13, augustus_masked-scaffold00248-abinit-gene-0.3, augustus_masked-scaffold00287-abinit-gene-0.0, augustus_masked-scaffold00327-abinit-gene-0.11, augustus_masked-scaffold00346-abinit-gene-0.8, augustus_masked-scaffold00369-abinit-gene-0.7, augustus_masked-scaffold00374-abinit-gene-0.5, augustus_masked-scaffold00412-abinit-gene-1.2, augustus_masked-scaffold00419-abinit-gene-1.1, augustus_masked-scaffold00466-abinit-gene-0.9, augustus_masked-scaffold00485-abinit-gene-0.0, augustus_masked-scaffold00490-abinit-gene-0.8, augustus_masked-scaffold00580-abinit-gene-1.2, augustus_masked-scaffold00588-abinit-gene-0.4, augustus_masked-scaffold00597-abinit-gene-0.15, augustus_masked-scaffold00744-abinit-gene-0.23,
augustus_masked-scaffold00942-abinit-gene-0.4, augustus_masked-scaffold00985-abinit-gene-0.8, augustus_masked-scaffold01111-abinit-gene-0.3, augustus_masked-scaffold01120-abinit-gene-0.13, augustus_masked-scaffold01133-abinit-gene-0.3, augustus_masked-scaffold01135-abinit-gene-0.0, augustus_masked-scaffold01149-abinit-gene-0.2, augustus_masked-scaffold01551-abinit-gene-0.12, augustus_masked-scaffold01892-abinit-gene-0.14, augustus_masked-scaffold02029-abinit-gene-0.2, augustus_masked-scaffold02086-abinit-gene-0.1, augustus_masked-scaffold02298-abinit-gene-0.8, augustus_masked-scaffold02532-abinit-gene-0.4, augustus_masked-scaffold02580-abinit-gene-0.5, augustus_masked-scaffold02584-abinit-gene-0.6, augustus_masked-scaffold02931-abinit-gene-0.6, augustus_masked-scaffold02973-abinit-gene-0.5, augustus_masked-scaffold03128-abinit-gene-0.3, augustus_masked-scaffold03454-abinit-gene-0.5, augustus_masked-scaffold04136-abinit-gene-0.0, augustus_masked-scaffold04289-abinit-gene-0.4, augustus_masked-scaffold04754-abinit-gene-0.2, augustus_masked-scaffold04905-abinit-gene-0.1, augustus_masked-scaffold04974-abinit-gene-0.2, augustus_masked-scaffold05060-abinit-gene-0.3,
augustus_masked-scaffold05320-abinit-gene-0.2, augustus_masked-scaffold05555-abinit-gene-0.3, augustus_masked-scaffold05781-abinit-gene-0.0, augustus_masked-scaffold05900-abinit-gene-0.0, augustus_masked-scaffold05989-abinit-gene-0.0, augustus_masked-scaffold06042-abinit-gene-0.0, augustus_masked-scaffold06132-abinit-gene-0.0, augustus_masked-scaffold06509-abinit-gene-0.2, augustus_masked-scaffold06660-abinit-gene-0.0, augustus_masked-scaffold06991-abinit-gene-0.4, augustus_masked-scaffold07406-abinit-gene-0.3, augustus_masked-scaffold08357-abinit-gene-0.0, augustus_masked-scaffold08473-abinit-gene-0.2, augustus_masked-scaffold08931-abinit-gene-0.3, augustus_masked-scaffold09411-abinit-gene-0.1, augustus_masked-scaffold10371-abinit-gene-0.1, augustus_masked-scaffold10943-abinit-gene-0.0, augustus_masked-scaffold11178-abinit-gene-0.1, augustus_masked-scaffold11603-abinit-gene-0.1, augustus_masked-scaffold12044-abinit-gene-0.1, augustus_masked-scaffold12192-abinit-gene-0.2, augustus_masked-scaffold12293-abinit-gene-0.1, augustus_masked-scaffold12502-abinit-gene-0.1, augustus_masked-scaffold12619-abinit-gene-0.0, augustus_masked-scaffold13752-abinit-gene-0.0,
augustus_masked-scaffold14817-abinit-gene-0.2, augustus_masked-scaffold14831-abinit-gene-0.1, augustus_masked-scaffold15438-abinit-gene-0.0, augustus_masked-scaffold16969-abinit-gene-0.0, augustus_masked-scaffold17077-abinit-gene-0.0, augustus_masked-scaffold17696-abinit-gene-0.1, augustus_masked-scaffold18425-abinit-gene-0.1, augustus_masked-scaffold18968-abinit-gene-0.0, augustus_masked-scaffold19774-abinit-gene-0.0, augustus_masked-scaffold20006-abinit-gene-0.1, augustus_masked-scaffold20308-abinit-gene-0.0, augustus_masked-scaffold21483-abinit-gene-0.1, augustus_masked-scaffold26281-abinit-gene-0.0, augustus_masked-scaffold26541-abinit-gene-0.1, augustus_masked-scaffold26912-abinit-gene-0.0, augustus_masked-scaffold29122-abinit-gene-0.0, augustus_masked-scaffold30119-abinit-gene-0.0, augustus_masked-scaffold30794-abinit-gene-0.0, augustus_masked-scaffold32819-abinit-gene-0.0, augustus_masked-scaffold37328-abinit-gene-0.0, augustus_masked-scaffold37796-abinit-gene-0.0, augustus_masked-scaffold40212-abinit-gene-0.0, g10073, g10098, g10129,
g10172, g10267, g10423, g10659, g10720, g10750, g10933, g10953, g10975, g11065, g11074, g11080, g11173, g11191, g11259, g1138, g11502, g11504, g11518, g11549, g1201, g1205, g12149, g12175, g12344,
g12355, g12756, g12975, g13029, g13038, g13047, g13070, g131, g13108, g13232, g13281, g13451, g13460, g13462, g13529, g13687, g1376, g14179, g14252, g14467, g1448, g14662, g14757, g14758, g14763,
g14878, g14888, g14894, g15100, g15102, g15134, g15154, g1531, g15326, g15343, g15647, g15741, g15884, g1596, g15967, g16095, g16214, g16278, g16612, g16798, g16878, g16906, g17322, g17521, g17568,
g17839, g17868, g17874, g18014, g18019, g18062, g18083, g18265, g18298, g18322, g18346, g18563, g18729, g18827, g18898, g18929, g18962, g18994, g19123, g19167, g19185, g1919, g19386, g1939, g19491,
g19584, g1975, g1990, g19961, g19968, g20295, g20380, g20395, g20402, g2047, g20647, g20805, g20913, g20918, g21052, g21160, g21233, g21287, g21299, g21329, g21567, g21746, g21844, g21882, g21936,
g21993, g22009, g22013, g2206, g2207, g22134, g22189, g22448, g22456, g22477, g22498, g22622, g22852, g22937, g2300, g23019, g23181, g23565, g23691, g23706, g23790, g23819, g23942, g23982, g24200,
g24211, g24522, g24540, g24897, g25016, g25145, g25227, g2537, g25524, g25809, g25931, g25942, g26097, g26230, g26316, g26428, g26531, g2656, g26658, g26955, g27162, g27167, g27207, g27260, g27340,
g2738, g27414, g27497, g27523, g27621, g27714, g27765, g27815, g27857, g27880, g27911, g28058, g28139, g28141, g28165, g28282, g28305, g28340, g28370, g28440, g28498, g28527, g28651, g28797, g28897,
g28967, g29045, g29181, g29225, g29332, g29592, g29843, g29870, g29918, g30022, g30026, g30149, g30159, g30300, g30326, g30414, g30446, g30690, g30720, g3075, g30750, g30780, g30845, g30930, g31024,
g3103, g3148, g31487, g31579, g31698, g3175, g31771, g32082, g32100, g32180, g3223, g32407, g32429, g32497, g32576, g32686, g32775, g32873, g32908, g33061, g33078, g33166, g33272, g3332, g33344,
g33424, g33458, g3368, g33884, g33895, g33978, g3404, g34186, g34200, g34359, g34391, g34486, g34498, g34665, g34956, g34963, g3503, g3504, g3523, g3528, g35335, g3552, g3565, g35808, g35995,
g36091, g36161, g3625, g36370, g36415, g36426, g36486, g36514, g36547, g36633, g36640, g36786, g36816, g36821, g36882, g37062, g37145, g37361, g37372, g37602, g37705, g3771, g37831, g38306, g38352,
g38361, g3839, g3842, g38485, g38504, g38515, g38580, g38596, g38939, g39196, g39599, g39610, g39920, g39948, g40217, g40253, g4027, g40272, g40358, g40481, g40714, g40792, g41253, g41280, g41477,
g41527, g41551, g41568, g41620, g41686, g41848, g4187, g42017, g42105, g42169, g42208, g42209, g42315, g42587, g42616, g42705, g42708, g42729, g42774, g4287, g42971, g43327, g43473, g4352, g43593,
g43619, g43816, g43857, g43970, g43984, g44095, g44129, g44162, g44214, g4430, g4431, g44348, g44349, g44435, g4445, g44611, g44675, g44718, g44949, g45086, g45107, g45178, g45190, g45264, g45691,
g45732, g45900, g45920, g45941, g45973, g46066, g46218, g46297, g46470, g46557, g46563, g46738, g46804, g46879, g46898, g46948, g47067, g47088, g47220, g47249, g47265, g47545, g47682, g47762, g47783,
g47826, g47936, g48008, g48055, g4811, g48130, g48199, g48291, g48374, g48425, g48428, g48581, g4867, g4872, g48751, g48774, g48780, g48847, g48946, g48995, g49142, g49225, g4934, g49596, g49605,
g4964, g49934, g50038, g50187, g50192, g50353, g50457, g50491, g5053, g50581, g5061, g50743, g5075, g50850, g50862, g50957, g5098, g5100, g51036, g51072, g51093, g51259, g5128, g51445, g51446,
g51588, g51752, g51790, g51862, g51911, g52096, g52274, g52368, g52410, g52823, g5283, g52840, g5292, g53510, g53648, g53673, g53748, g53988, g54059, g54062, g54139, g54156, g54233, g5447, g54567,
g54848, g54855, g54910, g54943, g5498, g55068, g55254, g55268, g55306, g55321, g5533, g55470, g55662, g55706, g55847, g55850, g55963, g56008, g56016, g56131, g5629, g56407, g56415, g56466, g56507,
g5653, g56611, g5666, g56665, g56670, g56701, g56705, g56738, g5681, g57524, g57553, g57559, g57620, g57664, g57820, g57994, g58166, g58167, g5835, g58438, g58448, g58540, g58597, g58671, g5890,
g59188, g59261, g59284, g59322, g59650, g59725, g59793, g59842, g59950, g60107, g60445, g60599, g60621, g60842, g60972, g610, g61114, g61322, g61362, g6144, g61540, g61587, g6160, g61633, g61704,
g61816, g61939, g61940, g6206, g62069, g62070, g62076, g62079, g62109, g62127, g62156, g62177, g62206, g62570, g62617, g62948, g63185, g63359, g63435, g63447, g63499, g63590, g63942, g63955, g64180,
g64210, g64301, g64387, g64634, g64646, g64696, g64780, g64809, g64828, g64903, g64955, g65035, g65425, g65451, g65625, g65729, g6597, g6599, g66158, g66302, g66414, g66602, g66896, g66918, g6695,
g67, g67058, g67100, g67317, g67489, g6761, g67634, g67673, g67707, g67713, g67885, g67921, g67958, g68054, g68084, g68192, g6826, g68312, g68517, g68947, g69107, g69301, g69628, g69699, g69765,
g70672, g7068, g70698, g70720, g7088, g70881, g7089, g7114, g71457, g71512, g7158, g71667, g71968, g72326, g72352, g72356, g72405, g72411, g72508, g72521, g72645, g73017, g73077, g73104, g73128,
g73259, g7344, g73590, g73906, g73946, g73964, g73976, g74017, g7424, g74372, g74394, g74484, g74514, g746, g74926, g75040, g7542, g75546, g76547, g76645, g77092, g77445, g77683, g7769, g7781,
g7786, g7803, g78262, g78388, g7839, g78443, g78782, g79020, g79300, g79343, g79632, g7967, g79956, g7998, g80131, g80308, g8069, g8169, g8213, g8241, g836, g848, g8516, g8521, g8557,
g8616, g8699, g8724, g8775, g8840, g8861, g8871, g895, g8976, g902, g9062, g910, g9264, g9390, g9396, g9630, g969, g995, maker-scaffold00008-snap-gene-1.33, maker-scaffold00081-augustus-gene-0.21, maker-scaffold00115-snap-gene-0.52, maker-scaffold00122-snap-gene-0.45, maker-scaffold00131-augustus-gene-1.32, maker-scaffold00143-snap-gene-0.34, maker-scaffold00168-snap-gene-0.48,
maker-scaffold00184-snap-gene-0.38, maker-scaffold00186-augustus-gene-1.17, maker-scaffold00200-snap-gene-0.53, maker-scaffold00263-augustus-gene-1.26, maker-scaffold00269-augustus-gene-0.29, maker-scaffold00270-snap-gene-0.31, maker-scaffold00287-snap-gene-1.27, maker-scaffold00294-snap-gene-1.29, maker-scaffold00304-augustus-gene-0.31, maker-scaffold00310-augustus-gene-1.29, maker-scaffold00345-augustus-gene-0.35, maker-scaffold00346-snap-gene-0.54, maker-scaffold00367-snap-gene-0.39, maker-scaffold00377-snap-gene-1.25, maker-scaffold00390-snap-gene-1.17, maker-scaffold00403-snap-gene-0.29, maker-scaffold00405-augustus-gene-1.10, maker-scaffold00432-snap-gene-0.40, maker-scaffold00468-augustus-gene-0.38, maker-scaffold00525-augustus-gene-0.34, maker-scaffold00549-augustus-gene-0.34, maker-scaffold00551-snap-gene-0.49, maker-scaffold00557-augustus-gene-0.20, maker-scaffold00587-augustus-gene-0.35, maker-scaffold00590-snap-gene-0.41,
maker-scaffold00609-augustus-gene-0.33, maker-scaffold00618-snap-gene-0.47, maker-scaffold00626-augustus-gene-0.44, maker-scaffold00650-augustus-gene-0.34, maker-scaffold00741-augustus-gene-0.36, maker-scaffold00754-snap-gene-0.39, maker-scaffold00768-snap-gene-0.40, maker-scaffold00803-augustus-gene-0.41, maker-scaffold00806-snap-gene-0.57, maker-scaffold00830-snap-gene-0.46, maker-scaffold00853-snap-gene-0.38, maker-scaffold00856-augustus-gene-0.33, maker-scaffold00877-augustus-gene-0.32, maker-scaffold00910-snap-gene-0.45, maker-scaffold00940-augustus-gene-0.43, maker-scaffold00985-augustus-gene-0.40, maker-scaffold01008-augustus-gene-0.41, maker-scaffold01039-augustus-gene-0.25, maker-scaffold01091-snap-gene-0.29, maker-scaffold01157-augustus-gene-0.35, maker-scaffold01164-augustus-gene-0.29, maker-scaffold01277-snap-gene-0.25, maker-scaffold01355-augustus-gene-0.27, maker-scaffold01383-augustus-gene-0.28, maker-scaffold01403-snap-gene-0.33,
maker-scaffold01463-snap-gene-0.38, maker-scaffold01473-augustus-gene-0.30, maker-scaffold01515-augustus-gene-0.27, maker-scaffold01615-snap-gene-0.46, maker-scaffold01756-snap-gene-0.29, maker-scaffold01772-snap-gene-0.35, maker-scaffold01821-augustus-gene-0.22, maker-scaffold01828-snap-gene-0.25, maker-scaffold01856-augustus-gene-0.27, maker-scaffold01916-augustus-gene-0.17, maker-scaffold01948-snap-gene-0.36, maker-scaffold01979-snap-gene-0.17, maker-scaffold02091-augustus-gene-0.9, maker-scaffold02096-augustus-gene-0.22, maker-scaffold02150-augustus-gene-0.24, maker-scaffold02217-snap-gene-0.30, maker-scaffold02256-augustus-gene-0.27, maker-scaffold02287-snap-gene-0.32, maker-scaffold02303-augustus-gene-0.23, maker-scaffold02322-snap-gene-0.49, maker-scaffold02338-augustus-gene-0.23, maker-scaffold02416-snap-gene-0.23, maker-scaffold02464-augustus-gene-0.37, maker-scaffold02658-snap-gene-0.26, maker-scaffold02716-snap-gene-0.28,
maker-scaffold02864-snap-gene-0.27, maker-scaffold02880-augustus-gene-0.23, maker-scaffold02881-augustus-gene-0.25, maker-scaffold02922-snap-gene-0.15, maker-scaffold02926-augustus-gene-0.23, maker-scaffold03005-augustus-gene-0.22, maker-scaffold03045-snap-gene-0.23, maker-scaffold03108-snap-gene-0.12, maker-scaffold03114-snap-gene-0.15, maker-scaffold03277-augustus-gene-0.22, maker-scaffold03283-snap-gene-0.22, maker-scaffold03322-snap-gene-0.29, maker-scaffold03506-snap-gene-0.20, maker-scaffold03552-snap-gene-0.20, maker-scaffold03599-snap-gene-0.21, maker-scaffold03609-augustus-gene-0.14, maker-scaffold03649-augustus-gene-0.15, maker-scaffold03681-snap-gene-0.18, maker-scaffold03807-snap-gene-0.16, maker-scaffold03873-augustus-gene-0.22, maker-scaffold03899-augustus-gene-0.18, maker-scaffold03948-snap-gene-0.12, maker-scaffold04057-augustus-gene-0.16, maker-scaffold04219-snap-gene-0.18, maker-scaffold04276-snap-gene-0.23,
maker-scaffold04293-snap-gene-0.20, maker-scaffold04373-snap-gene-0.15, maker-scaffold04419-snap-gene-0.24, maker-scaffold04519-snap-gene-0.18, maker-scaffold04540-augustus-gene-0.9, maker-scaffold04558-augustus-gene-0.9, maker-scaffold04572-augustus-gene-0.9, maker-scaffold04635-augustus-gene-0.15, maker-scaffold04747-augustus-gene-0.13, maker-scaffold04752-augustus-gene-0.11, maker-scaffold04792-snap-gene-0.16, maker-scaffold04909-augustus-gene-0.29, maker-scaffold04931-augustus-gene-0.11, maker-scaffold04945-snap-gene-0.16, maker-scaffold04965-augustus-gene-0.21, maker-scaffold05076-snap-gene-0.15, maker-scaffold05143-augustus-gene-0.16, maker-scaffold05161-augustus-gene-0.14, maker-scaffold05222-augustus-gene-0.14, maker-scaffold05232-augustus-gene-0.15, maker-scaffold05400-augustus-gene-0.18, maker-scaffold05520-snap-gene-0.12, maker-scaffold05630-augustus-gene-0.11, maker-scaffold05744-snap-gene-0.18, maker-scaffold05995-augustus-gene-0.13,
maker-scaffold06069-snap-gene-0.16, maker-scaffold06162-snap-gene-0.19, maker-scaffold06167-augustus-gene-0.12, maker-scaffold06260-snap-gene-0.10, maker-scaffold06311-augustus-gene-0.9, maker-scaffold06475-augustus-gene-0.11, maker-scaffold06687-snap-gene-0.16, maker-scaffold06947-augustus-gene-0.9, maker-scaffold07094-snap-gene-0.10, maker-scaffold07214-augustus-gene-0.11, maker-scaffold07244-snap-gene-0.8, maker-scaffold07259-snap-gene-0.11, maker-scaffold07434-augustus-gene-0.20, maker-scaffold07450-augustus-gene-0.11, maker-scaffold07466-augustus-gene-0.6, maker-scaffold07629-snap-gene-0.5, maker-scaffold07784-augustus-gene-0.7, maker-scaffold07864-snap-gene-0.22, maker-scaffold08031-augustus-gene-0.5, maker-scaffold08074-augustus-gene-0.11, maker-scaffold08829-snap-gene-0.9, maker-scaffold09053-augustus-gene-0.9, maker-scaffold09146-snap-gene-0.8, maker-scaffold09500-augustus-gene-0.7, maker-scaffold09621-augustus-gene-0.12,
maker-scaffold09745-snap-gene-0.12, maker-scaffold09983-snap-gene-0.14, maker-scaffold10037-snap-gene-0.10, maker-scaffold10299-augustus-gene-0.10, maker-scaffold10663-snap-gene-0.12, maker-scaffold10749-augustus-gene-0.5, maker-scaffold10750-augustus-gene-0.6, maker-scaffold11142-augustus-gene-0.11, maker-scaffold11274-augustus-gene-0.7, maker-scaffold11583-augustus-gene-0.6, maker-scaffold11602-snap-gene-0.13, maker-scaffold12532-augustus-gene-0.3, maker-scaffold12543-snap-gene-0.4, maker-scaffold12591-augustus-gene-0.5, maker-scaffold12659-augustus-gene-0.9, maker-scaffold13006-augustus-gene-0.3, maker-scaffold13255-snap-gene-0.10, maker-scaffold13349-augustus-gene-0.6, maker-scaffold13770-augustus-gene-0.5, maker-scaffold14353-augustus-gene-0.7, maker-scaffold14398-augustus-gene-0.0, maker-scaffold14662-snap-gene-0.7, maker-scaffold14783-augustus-gene-0.3, maker-scaffold14797-snap-gene-0.7, maker-scaffold15141-augustus-gene-0.4,
maker-scaffold15473-snap-gene-0.5, maker-scaffold15561-augustus-gene-0.3, maker-scaffold16106-snap-gene-0.5, maker-scaffold16216-augustus-gene-0.6, maker-scaffold16372-augustus-gene-0.3, maker-scaffold16401-snap-gene-0.6, maker-scaffold16931-augustus-gene-0.3, maker-scaffold16973-snap-gene-0.8, maker-scaffold17674-snap-gene-0.6, maker-scaffold18069-augustus-gene-0.4, maker-scaffold18343-snap-gene-0.1, maker-scaffold18425-snap-gene-0.4, maker-scaffold19239-snap-gene-0.4, maker-scaffold19790-augustus-gene-0.3, maker-scaffold20156-augustus-gene-0.2, maker-scaffold22628-snap-gene-0.4, maker-scaffold22783-augustus-gene-0.2, maker-scaffold24851-snap-gene-0.3, maker-scaffold25446-snap-gene-0.4, maker-scaffold26247-snap-gene-0.3, maker-scaffold27155-snap-gene-0.3, maker-scaffold30050-augustus-gene-0.2, maker-scaffold30776-augustus-gene-0.2, maker-scaffold31846-augustus-gene-0.2, maker-scaffold33143-snap-gene-0.3,
maker-scaffold37023-snap-gene-0.2, maker-scaffold39907-augustus-gene-0.2, snap_masked-scaffold00008-abinit-gene-0.24, snap_masked-scaffold00067-abinit-gene-0.24, snap_masked-scaffold00124-abinit-gene-0.20, snap_masked-scaffold00410-abinit-gene-1.14, snap_masked-scaffold00453-abinit-gene-0.11, snap_masked-scaffold00568-abinit-gene-1.8, snap_masked-scaffold01907-abinit-gene-0.8, snap_masked-scaffold01963-abinit-gene-0.15, snap_masked-scaffold01971-abinit-gene-0.10, snap_masked-scaffold02816-abinit-gene-0.11, snap_masked-scaffold03401-abinit-gene-0.17, snap_masked-scaffold03756-abinit-gene-0.12, snap_masked-scaffold04671-abinit-gene-0.10, snap_masked-scaffold05034-abinit-gene-0.19, snap_masked-scaffold05147-abinit-gene-0.8, snap_masked-scaffold05200-abinit-gene-0.6, snap_masked-scaffold05514-abinit-gene-0.22, snap_masked-scaffold05529-abinit-gene-0.5, snap_masked-scaffold05758-abinit-gene-0.12, snap_masked-scaffold06366-abinit-gene-0.18, snap_masked-scaffold07311-abinit-gene-0.7, snap_masked-scaffold07979-abinit-gene-0.7, snap_masked-scaffold08696-abinit-gene-0.6,
snap_masked-scaffold08704-abinit-gene-0.2, snap_masked-scaffold08878-abinit-gene-0.11, snap_masked-scaffold09345-abinit-gene-0.6, snap_masked-scaffold10101-abinit-gene-0.1, snap_masked-scaffold10177-abinit-gene-0.1, snap_masked-scaffold10372-abinit-gene-0.6, snap_masked-scaffold10379-abinit-gene-0.3, snap_masked-scaffold12256-abinit-gene-0.2, snap_masked-scaffold14026-abinit-gene-0.10, snap_masked-scaffold14449-abinit-gene-0.2, snap_masked-scaffold14891-abinit-gene-0.2, snap_masked-scaffold14986-abinit-gene-0.2, snap_masked-scaffold15167-abinit-gene-0.5, snap_masked-scaffold15180-abinit-gene-0.2, snap_masked-scaffold15205-abinit-gene-0.1, snap_masked-scaffold15757-abinit-gene-0.3, snap_masked-scaffold16036-abinit-gene-0.2, snap_masked-scaffold16401-abinit-gene-0.3, snap_masked-scaffold17722-abinit-gene-0.2, snap_masked-scaffold23501-abinit-gene-0.1, snap_masked-scaffold27589-abinit-gene-0.1, snap_masked-scaffold28609-abinit-gene-0.2, snap_masked-scaffold29022-abinit-gene-0.1, snap_masked-scaffold30585-abinit-gene-0.1, snap_masked-scaffold31772-abinit-gene-0.1,
snap_masked-scaffold32362-abinit-gene-0.5

Regulon: maker-scaffold16749-augustus-gene-0.4 targets
